Base excision repair - Nostoc carneum
KEGG pathway ncw03410
Organism: Nostoc carneum (Prokaryotes > Bacteria > Cyanobacteriota > Nostoc)
Genes are placed on KEGG's reference pathway by orthology. The organism may not use every step.
Only part of this genome's gene assignments is listed here.
Class: Genetic Information Processing > Replication and repair

[Genes]
tag (NIES2107_73010): DNA-3-methyladenine glycosylase I [K01246; EC 3.2.2.20]
NIES2107_46880: HhH-GPD family protein [K01247; EC 3.2.2.21]
NIES2107_65550: single-stranded-DNA-specific exonuclease RecJ [K07462; EC 3.1.-.-]
